A KEGG organism pathway
Organism: Caulobacter flavus (Prokaryotes > Bacteria > Alphaproteobacteria > Caulobacter)
Derived from the reference map by orthology, which does not show that the pathway is active here.

Reactions:
- Phosphatidate => CDP-diacylglycerol. CTP + Phosphatidate <=> Diphosphate + CDP-diacylglycerol (R01799, EC 2.7.7.41). Catalysed by phosphatidate cytidylyltransferase: C1707_05055, C1707_17095.
- Phosphatidylcholine => Choline phosphate + 1,2-Diacyl-sn-glycerol. Phosphatidylcholine + H2O <=> 1,2-Diacyl-sn-glycerol + Choline phosphate (R01312, EC 3.1.4.3). Catalysed by phospholipase C: C1707_00795.
- sn-Glycero-3-phosphocholine => sn-Glycerol 3-phosphate + Choline. sn-Glycero-3-phosphocholine + H2O <=> Choline + sn-Glycerol 3-phosphate (R01030, EC 3.1.4.46). Catalysed by glycerophosphoryl diester phosphodiesterase: C1707_00075.
- sn-Glycerol 3-phosphate <=> Glycerone phosphate. sn-Glycerol 3-phosphate + NAD+ <=> Glycerone phosphate + NADH + H+ (R00842, EC 1.1.1.94). Catalysed by glycerol-3-phosphate dehydrogenase (NAD(P)+): C1707_08510.
- 1-Acyl-sn-glycerol 3-phosphate => Phosphatidate. Phosphatidate + CoA <=> 1-Acyl-sn-glycerol 3-phosphate + Acyl-CoA (R02241, EC 2.3.1.51). Catalysed by 1-acyl-sn-glycerol-3-phosphate acyltransferase: C1707_12070, C1707_17815.
- sn-Glycerol 3-phosphate <=> Glycerone phosphate. sn-Glycerol 3-phosphate + NADP+ <=> Glycerone phosphate + NADPH + H+ (R00844, EC 1.1.1.94). Catalysed by glycerol-3-phosphate dehydrogenase (NAD(P)+): C1707_08510.
- sn-Glycerol 3-phosphate => 1-Acyl-sn-glycerol 3-phosphate. Acyl phosphate + sn-Glycerol 3-phosphate <=> 1-Acyl-sn-glycerol 3-phosphate + Orthophosphate (R12241, EC 2.3.1.275). Catalysed by acyl phosphate:glycerol-3-phosphate acyltransferase: plsY (C1707_22625).
- Phosphatidylethanolamine => Ethanolamine phosphate + 1,2-Diacyl-sn-glycerol. Phosphatidylethanolamine + H2O <=> 1,2-Diacyl-sn-glycerol + Ethanolamine phosphate (R02052, EC 3.1.4.3). Catalysed by phospholipase C: C1707_00795.
- sn-Glycero-3-phosphoethanolamine => Ethanolamine + sn-Glycerol 3-phosphate. sn-Glycero-3-phosphoethanolamine + H2O <=> Ethanolamine + sn-Glycerol 3-phosphate (R01470, EC 3.1.4.46). Catalysed by glycerophosphoryl diester phosphodiesterase: C1707_00075.
- 2-Acyl-sn-glycero-3-phosphoethanolamine => Phosphatidylethanolamine. Acyl-[acyl-carrier protein] + 2-Acyl-sn-glycero-3-phosphoethanolamine <=> Acyl-carrier protein + Phosphatidylethanolamine (R04864, EC 2.3.1.40). Catalysed by acyl-[acyl-carrier-protein]-phospholipid O-acyltransferase / long-chain-fatty-acid--[acyl-carrier-protein] ligase: C1707_18505.
- CDP-diacylglycerol => Phosphatidylglycerophosphate. CDP-diacylglycerol + sn-Glycerol 3-phosphate <=> CMP + Phosphatidylglycerophosphate (R01801, EC 2.7.8.5). Catalysed by CDP-diacylglycerol---glycerol-3-phosphate 3-phosphatidyltransferase: pgsA (C1707_13110).
- Phosphatidylglycerol => 1,2-Diacyl-sn-glycerol + 1,2-Diacyl-sn-glycerol. Phosphatidylglycerol + H2O <=> 1,2-Diacyl-sn-glycerol + sn-Glycerol 3-phosphate (R02027, EC 3.1.4.3). Catalysed by phospholipase C: C1707_00795.
- CDP-diacylglycerol + Phosphatidylglycerol => Cardiolipin. Phosphatidylglycerol + CDP-diacylglycerol <=> Cardiolipin + CMP (R02030, EC 2.7.8.41). Catalysed by cardiolipin synthase (CMP-forming): C1707_17810.

Other genes on the map:
- C1707_18500: alpha/beta hydrolase [K01048; EC 3.1.1.5]
- C1707_22725: alpha/beta hydrolase [K01048; EC 3.1.1.5]

Compounds on the reference map, across all species:
Acyl-CoA; L-Serine; Acetaldehyde; sn-Glycerol 3-phosphate; Glycerone phosphate; Choline; Phosphatidylcholine; Ethanolamine; CDP-diacylglycerol; CDP-choline; Phosphatidylglycerol; Ethanolamine phosphate; Phosphatidylethanolamine; Phosphatidate; CDP-glycerol; CDP-ethanolamine; Choline phosphate; sn-Glycerol 1-phosphate; 1,2-Diacyl-sn-glycerol; sn-Glycero-3-phosphocholine; 1-Acyl-sn-glycerol 3-phosphate; 1-Phosphatidyl-D-myo-inositol; N-Methylethanolamine phosphate; sn-Glycero-3-phosphoethanolamine; Phosphatidyl-N-methylethanolamine; Acetylcholine; Phosphatidylserine; Acylglycerone phosphate; 1-Acylglycerophosphoinositol; L-Serine-phosphoethanolamine; Phosphatidylglycerophosphate; 2-Acyl-sn-glycerol 3-phosphate; 1-Acyl-sn-glycero-3-phosphocholine; 2-Acyl-sn-glycero-3-phosphocholine; Phosphatidyl-N-dimethylethanolamine; 1-Acyl-sn-glycero-3-phosphoethanolamine; 3-(O-Geranylgeranyl)-sn-glycerol 1-phosphate; 2,3-Bis-(O-geranylgeranyl)-sn-glycerol 1-phosphate; 2-Acyl-sn-glycero-3-phosphoethanolamine; 2-Acyl-sn-glycero-3-phosphoserine; Aminoacyl-phosphatidylglycerol; Cardiolipin; Triethanolamine; Diethanolamine; Phosphodimethylethanolamine; CDP-2,3-bis-(O-geranylgeranyl)-sn-glycerol; 1-Acyl-sn-glycero-3-phosphoserine; 1-Acyl-sn-glycero-3-phosphoglycerol; Monolysocardiolipin; Diacylglycerylhomoserine; Diacylglyceryl-N,N,N-trimethylhomoserine; 2,3-Bis-(O-geranylgeranyl)-sn-glycero-1-phospho-L-serine; 2,3-Bis-(O-phytanyl)-sn-glycerol 1-phosphate; Heptaprenylglyceryl phosphate; Heptaprenylglycerol; Diacetylheptaprenylglycerol

This pathway is Glycerophospholipid metabolism - Caulobacter flavus.
KEGG pathway cfh00564
Class: Metabolism > Lipid metabolism

Related pathways:
- Glycolysis / Gluconeogenesis; Glycine, serine and threonine metabolism; Glycerolipid metabolism; Inositol phosphate metabolism; Pyruvate metabolism
